# Homologous recombination - Candidatus Ornithobacterium hominis
KEGG pathway ohm03440
Organism: Candidatus Ornithobacterium hominis (Prokaryotes > Bacteria > Bacteroidota > Ornithobacterium)
Genes are placed on KEGG's reference pathway by orthology. The organism may not use every step.
Only part of this genome's gene assignments is listed here.
Class: Genetic Information Processing > Replication and repair

[Genes]
  ruvC (MSHRCOH1_09250): crossover junction endodeoxyribonuclease RuvC [K01159; EC 3.1.21.10]
  dnaB (MSHRCOH1_07255): replicative DNA helicase [K02314; EC 5.6.2.3]
  polA (MSHRCOH1_09610): DNA polymerase I [K02335; EC 2.7.7.7]
  dnaE (MSHRCOH1_06015): DNA polymerase III subunit alpha [K02337; EC 2.7.7.7]
  dnaN (MSHRCOH1_05355): DNA polymerase III subunit beta [K02338; EC 2.7.7.7]
  holA (MSHRCOH1_07200): DNA polymerase III subunit delta [K02340; EC 2.7.7.7]
  MSHRCOH1_00300: DNA polymerase III subunit delta [K02341; EC 2.7.7.7]
  MSHRCOH1_02210: putative ATP-dependent helicase dinG-like protein [K02342; EC 2.7.7.7]
  MSHRCOH1_06570: putative ATP-dependent helicase dinG-like protein [K02342; EC 2.7.7.7]
  dnaX (MSHRCOH1_04480): DNA polymerase III subunit gamma\/tau [K02343; EC 2.7.7.7]
  MSHRCOH1_02260: Single-stranded DNA-binding protein [K03111]
  MSHRCOH1_09300: Nuclease SbcCD subunit D [K03547]
  ruvA (MSHRCOH1_01315): Holliday junction branch migration protein RuvA [K03550]
  ruvB (MSHRCOH1_00895): Holliday junction branch migration DNA helicase RuvB [K03551; EC 5.6.2.4]
  recA (MSHRCOH1_01245): recombinase RecA [K03553]
  recX (MSHRCOH1_07750): Regulatory protein RecX [K03565]
  recO (MSHRCOH1_01665): DNA repair protein RecO [K03584]
  recF (MSHRCOH1_07050): DNA replication and repair protein RecF [K03629]
  recN (MSHRCOH1_04920): DNA repair protein RecN [K03631]
  MSHRCOH1_04370: DNA helicase [K03654; EC 5.6.2.4]
  recQ (MSHRCOH1_06475): ATP-dependent DNA helicase recQ [K03654; EC 5.6.2.4]
  recG (MSHRCOH1_05035): ATP-dependent DNA helicase RecG [K03655; EC 5.6.2.4]
  recG (MSHRCOH1_05480): ATP-dependent DNA helicase RecG [K03655; EC 5.6.2.4]
  MSHRCOH1_08805: DNA helicase [K03657; EC 5.6.2.4]
  priA (MSHRCOH1_07345): primosomal protein N' [K04066; EC 5.6.2.4]
  recR (MSHRCOH1_07600): recombination mediator RecR [K06187]
  recJ (MSHRCOH1_00615): single-stranded-DNA-specific exonuclease RecJ [K07462; EC 3.1.-.-]
  traA (MSHRCOH1_00980): ATP-dependent DNA helicase PIF1 [K15255; EC 5.6.2.3]
